# Hormone signaling - Larimichthys crocea (large yellow croaker)
KEGG pathway lco04081
Organism: Larimichthys crocea (large yellow croaker) (Eukaryotes > Animals > Fishes > other Teleostei)
Projected from a reference pathway through KEGG orthologs, so not all of it need apply to this organism.
Class: Environmental Information Processing > Signaling molecules and interaction

Interactions and regulation (reference wiring, genes placed by orthology)
  trh activates trhrb group (trhrb, trhra, trhr2, 104919944 [TRHR]).
  trhrb group activates gna11b group (gna11b, gnb1b, gnb1a, gnb2, gnb3a, gnb3b, gnb4, gnb5b, gnb5a, gng2, gng3, gng4, gng5, gng7, gng8, gng10, gng12a, gng12b, gngt1, gngt2b, 104920278 [GNAQ], 104922461 [GNAQ], 104923650 [GNA11], 104923649 [GNA15], 104917749 [GNG5], si:dkey-204f11.64, 104927860 [GNG10], 104934333 [GNG12]).
  gna11b group activates plcb4b group (plcb4b, plcb1l, plcb2, plcb3, plcb1).
  nppa activates npr1a/104935872 [NPR1] and npr3.
  npr1a/104935872 [NPR1] activates 3',5'-Cyclic GMP.
  3',5'-Cyclic GMP activates prkg3 group (prkg3, prkg2, prkg2l, 104927466 [PRKG1]).
  npr3 activates gnai1 group (gnai1, gnai3, gnao1b, gnb1b, gnb1a, gnb2, gnb3a, gnb3b, gnb4, gnb5b, gnb5a, gng2, gng3, gng4, gng5, gng7, gng8, gng10, gng12a, gng12b, gngt1, gngt2b, 104930488 [GNAI], 104940444 [GNAI], 109138798 [GNAI], 104933705 [GNAO], 104917749 [GNG5], si:dkey-204f11.64, 104927860 [GNG10], 104934333 [GNG12]).
  gnai1 group inhibits adcy2b group (adcy2b, adcy2a, adcy3a, adcy5, adcy6, adcy7, adcy8, adcy9b, 104927730 [ADCY1], 104929332 [ADCY1], 104933548 [ADCY2], 104933400 [ADCY6], si:dkey-206f10.1, 104925375 [ADCY9]).
  adcy2b group activates 3',5'-Cyclic AMP.
  3',5'-Cyclic AMP activates prkacaa group (prkacaa, prkacab, prkacbb, prkacba).
  Urodilatin activates npr3 and npr1a/104935872 [NPR1].
  ghrh activates ghrhrl.
  ghrhrl activates gnas group (gnas, gnb1b, gnb1a, gnb2, gnb3a, gnb3b, gnb4, gnb5b, gnb5a, gng2, gng3, gng4, gng5, gng7, gng8, gng10, gng12a, gng12b, gngt1, gngt2b, 104933618 [GNAS], 104917749 [GNG5], si:dkey-204f11.64, 104927860 [GNG10], 104934333 [GNG12]).
  gnas group activates adcy2b group.
  sst5 group (sst5, sst1.2, 109139261 [SST], 109142678 [SST]) activates sstr1b group (sstr1b, sstr2a, sst3b, sstr3a, sstr5, 104918336 [SSTR2], 104929306 [SSTR2], 104934331 [SSTR5]).
  sstr1b group activates gnai1 group.
  gnrh2/gnrh3 activates gnrhr3 group (gnrhr3, gnrhr1, gnrhr4, 104920060 [GNRHR], 104933440 [GNRHR]).
  gnrhr3 group activates gna11b group and gnas group.
  crhb/ucn1/ucn3l activates crhr1/crhr2/104935921 [CRHR1].
  crhr1/crhr2/104935921 [CRHR1] activates gna11b group, gnai1 group and gnas group.
  nppb activates npr1a/104935872 [NPR1] and npr3.
  nppc activates npr2/104931951 [NPR2] and npr3.
  npr2/104931951 [NPR2] activates 3',5'-Cyclic GMP.
  L-Noradrenaline/L-Adrenaline activates adra1ab group (adra1ab, adra1aa, adra1d, 104922698 [ADRA1B], 104935312 [ADRA1B]), adra2a group (adra2a, adra2b, adra2c, adra2db, 104929743 [ADRA2A], 104936827 [ADRA2B], 104923970 [ADRA2C], 104927241 [ADRA2C]) and adrb1 group (adrb1, adrb2a, adrb3a, 104933049 [ADRB2]).
  adrb1 group activates gnas group and gnai1 group.
  adra2a group activates gnai1 group.
  adra1ab group activates gna11b group.
  hcrt activates hcrtr2.
  hcrtr2 activates gna11b group and gnas group.
  prlh2 activates prlh2r group (prlh2r, prlhr2a, si:dkey-202l22.3, 104923128 [PRLHR]).
  prlh2r group activates gna11b group and gnai1 group.
  agt activates agtr1b and 104925175 [AGTR2].
  104925175 [AGTR2] activates gnai1 group.
  gnai1 group activates nos1.
  agtr1b activates gna11b group.
  Dopamine activates drd1b group (drd1b, drd1a, drd5a, 109140193 [DRD1], 104937512 [DRD5], 109140854 [DRD5]), drd2a group (drd2a, drd2l, drd3, drd4-rs, drd4b, 104935131 [DRD4]) and the complex of drd1b/drd1a/109140193 [DRD1] + drd2a/drd2l.
  drd2a group activates gnai1 group.
  drd1b group activates gnas group.
  drd1b/drd1a/109140193 [DRD1] activates gna11b group.
  drd1b/drd1a/109140193 [DRD1] binds drd2a/drd2l.
  pmchl/pmch activates mchr1b/mchr1a/mchr2b.
  mchr1b/mchr1a/mchr2b activates gna11b group and gnai1 group.
  104920809 [OXT] activates oxtrb/oxtra.
  oxtrb/oxtra activates gna11b group.
  avp activates avpr1aa/104936525 [AVPR1A] and avpr2b.1 group (avpr2b.1, avpr2aa, avpr2l, 104928361 [AVPR2], 104933451 [AVPR2]).
  avpr2b.1 group activates gna11b group.
  avpr1aa/104936525 [AVPR1A] activates gnas group.
  igf1/igf3/igf2b activates igf1rb/igf1ra.
  igf1rb/igf1ra activates irs2b/si:ch73-335l21.1.
  irs2b/si:ch73-335l21.1 activates pik3cb group (pik3cb, pik3cd, pik3r2, pik3r1, pik3r3b, 104921281 [PIK3CA_B_D], 104933269 [PIK3CA_B_D], zgc:158659, 104928409 [PIK3R1_2_3], 104935068 [PIK3R1_2_3], 104935222 [PIK3R1_2_3]).
  insb/ins/104931882 [INS] activates insrb/insra.
  insrb/insra activates irs2b/si:ch73-335l21.1.
  gcgb/104926391 [GCG] activates gcgra/gcgrb/104919702 [GCGR].
  gcgra/gcgrb/104919702 [GCGR] activates gnas group and gna11b group.
  pdyn group (pdyn, pnoca, pnocb, 104926797 [PENK]) activates oprd1a group (oprd1a, oprd1b, oprk1, oprm1, oprl1).
  oprd1a group activates gna11b group and gnai1 group.
  tshba/cga/104933253 [TSHB] activates tshr/104934989 [TSHR].
  tshr/104934989 [TSHR] activates gnas group and gna11b group.
  gh1/smtla activates ghra/ghrb.
  ghra/ghrb activates jak2b/jak2a.
  jak2b/jak2a activates stat5a/104938972 [STAT5B].
  beta-Endorphin activates oprd1a group.
  iapp activates calcr group (calcr, ramp1, ramp2, 104928316 [RAMP1], 104918156 [RAMP3], 104929211 [RAMP3]).
  calcr group activates gnas group.
  epoa activates epor.
  epor activates jak2b/jak2a.
  ghrl activates ghsra.
  ghsra activates gnas group and gna11b group.
  cga/104920623 [FSHB] activates fshr.
  fshr activates gnas group.
  3',5'-Cyclic AMP activates rapgef3/rapgef4a/104932605 [RAPGEF4].
  cga/104937563 [LHB] activates lhcgr/104918681 [LHCGR].
  lhcgr/104918681 [LHCGR] activates gnas group and gna11b group.
  alpha-Melanotropin/beta-Melanotropin/gamma-Melanotropin activates mc1r group (mc1r, mc2r, mc4r, mc5ra).
  mc1r group activates gnas group, gnai1 group and gna11b group.
  Corticotropin activates mc1r group.
  si:ch211-220m17.5 activates gucy2cb/gucy2ca.
  gucy2cb/gucy2ca activates 3',5'-Cyclic GMP.
  ccka/cckb activates cckar/cckbra/cckbrb.
  cckar/cckbra/cckbrb activates gna11b group and gna12a group (gna12a, gna13b, gnb1b, gnb1a, gnb2, gnb3a, gnb3b, gnb4, gnb5b, gnb5a, gng2, gng3, gng4, gng5, gng7, gng8, gng10, gng12a, gng12b, gngt1, gngt2b, 104923415 [GNA13], 104917749 [GNG5], si:dkey-204f11.64, 104927860 [GNG10], 104934333 [GNG12]).
  gna12a group activates rhoab group (rhoab, rhoca, rhoaa, 104931794 [RHOA], 104932082 [RHOA], 104933314 [RHOA]).
  gipr activates gnas group.
  prl/prl2 activates prlra.
  prlra activates jak2b/jak2a.
  jak2b/jak2a activates stat3/stat5a/104938972 [STAT5B].
  Triiodothyronine activates thrb/104926829 [THRA]/104929205 [THRA].
  vip activates ghrhra group (ghrhra, vipr1b, ghrhr2, ghrhrb, vipr2, 104927960 [VIPR1], 104934170 [VIPR2]).
  ghrhra group activates gnas group, gnai1 group and gna11b group.
  calca/calcb activates calcr.
  calcr activates gnas group, gnai1 group and gna11b group.
  Triiodothyronine activates itgav/itgb3a/itgb3.
  itgav/itgb3a/itgb3 activates plcb4b group and src/104928382 [SRC].
  Thyroxine activates itgav/itgb3a/itgb3.
  Calcitonin gene-related peptide 1/Calcitonin gene-related peptide 2 activates calcr.
  Estradiol-17beta activates esr1/esr2b and gper1/104923268 [GPER1].
  gper1/104923268 [GPER1] activates gnas group.
  esr1/esr2b activates src/104928382 [SRC].
  src/104928382 [SRC] activates pik3cb group.
  pth1a activates pth1r/pth3r.
  pth1r/pth3r activates gna11b group and gnas group.
  adipor2/adipor1a activates appl1.
  appl1 activates stk11.
  lepr activates jak2b/jak2a.
  mpl activates jak2b/jak2a.

Genes
  pik3cb (104919391): phosphatidylinositol 4,5-bisphosphate 3-kinase catalytic subunit beta isoform [K00922; EC 2.7.1.153]
  104921281: phosphatidylinositol 4,5-bisphosphate 3-kinase catalytic subunit alpha isoform [K00922; EC 2.7.1.153]
  pik3cd (104927097): phosphatidylinositol 4,5-bisphosphate 3-kinase catalytic subunit delta isoform isoform X1 [K00922; EC 2.7.1.153]
  104933269: phosphatidylinositol 4,5-bisphosphate 3-kinase catalytic subunit alpha isoform [K00922; EC 2.7.1.153]
  zgc:158659 (104934900): phosphatidylinositol 4,5-bisphosphate 3-kinase catalytic subunit alpha isoform [K00922; EC 2.7.1.153]
  dio1 (104918439): type I iodothyronine deiodinase [K01562; EC 1.21.99.4]
  pik3r2 (104921004): phosphatidylinositol 3-kinase regulatory subunit gamma isoform X1 [K02649]
  104928409: phosphatidylinositol 3-kinase regulatory subunit gamma isoform X1 [K02649]
  pik3r1 (104930938): phosphatidylinositol 3-kinase regulatory subunit alpha isoform X2 [K02649]
  pik3r3b (104934458): phosphatidylinositol 3-kinase regulatory subunit gamma isoform X3 [K02649]
  104935068: phosphatidylinositol 3-kinase regulatory subunit gamma [K02649]
  104935222: phosphatidylinositol 3-kinase regulatory subunit alpha isoform X1 [K02649]
  adra1ab (104923620): alpha-1A adrenergic receptor [K04135]
  adra1aa (109137388): alpha-1A adrenergic receptor-like [K04135]
  104922698: alpha-1A adrenergic receptor [K04136]
  104935312: alpha-1A adrenergic receptor isoform X1 [K04136]
  adra1d (104930173): alpha-1D adrenergic receptor [K04137]
  adra2a (104922185): alpha-2A adrenergic receptor [K04138]
  104929743: alpha-2A adrenergic receptor-like [K04138]
  adra2b (104933999): alpha-2B adrenergic receptor [K04139]
  104936827: LOW QUALITY PROTEIN: alpha-2B adrenergic receptor [K04139]
  adra2c (104921951): alpha-2C adrenergic receptor [K04140]
  104923970: alpha-2 adrenergic receptor [K04140]
  adra2db (104927068): alpha-2Db adrenergic receptor [K04140]
  104927241: alpha-2Db adrenergic receptor [K04140]
  adrb1 (104927885): beta-1 adrenergic receptor [K04141]
  adrb2a (104924237): beta-2 adrenergic receptor [K04142]
  104933049: beta-2 adrenergic receptor [K04142]
  adrb3a (104930644): beta-1 adrenergic receptor isoform X1 [K04143]
  drd1b (104924026): D(1)-like dopamine receptor [K04144]
  drd1a (104924248): D(1) dopamine receptor [K04144]
  109140193: D(1) dopamine receptor [K04144]
  drd2a (104918022): D(2) dopamine receptor [K04145]
  drd2l (104930279): D(2) dopamine receptor A isoform X3 [K04145]
  drd3 (104934476): D(3) dopamine receptor [K04146]
  104935131: D(4) dopamine receptor [K04147]
  drd4-rs (104938444): D(4) dopamine receptor-like [K04147]
  drd4b (109138022): D(4) dopamine receptor [K04147]
  agtr1b (104937220): type-1 angiotensin II receptor [K04166]
  104925175: type-2 angiotensin II receptor [K04167]
  cckar (104927595): cholecystokinin receptor type A [K04194]
  cckbra (104929890): cholecystokinin receptor [K04194]
  cckbrb (104936981): cholecystokinin receptor [K04194]
  mc1r (104927426): melanocyte-stimulating hormone receptor [K04199]
  mc2r (104932571): adrenocorticotropic hormone receptor [K04200]
  mc4r (104930272): melanocortin receptor 4 [K04202]
  mc5ra (104932570): melanocortin receptor 5 [K04203]
  oprd1a (104926090): delta-type opioid receptor [K04213]
  oprd1b (104938665): delta-type opioid receptor [K04213]
  oprk1 (104917759): delta-type opioid receptor-like [K04214]
  oprk1 (104925292): kappa-type opioid receptor [K04214]
  oprm1 (104931511): mu-type opioid receptor [K04215]
  oprl1 (104931848): nociceptin receptor isoform X1 [K04216]
  sstr1b (104938390): somatostatin receptor type 1 [K04217]
  104918336: somatostatin receptor type 2 [K04218]
  sstr2a (104929149): somatostatin receptor type 2 isoform X1 [K04218]
  104929306: somatostatin receptor type 2 [K04218]
  sst3b (104925456): somatostatin receptor type 5 [K04219]
  sstr3a (109138326): somatostatin receptor type 5 [K04219]
  sstr5 (104927874): somatostatin-like receptor F_48D10.1 isoform X1 [K04221]
  104934331: somatostatin receptor type 5 isoform X1 [K04221]
  avpr1aa (104921018): arg8-vasotocin receptor [K04226]
  104936525: arg8-vasotocin receptor [K04226]
  avpr2b.1 (104921970): vasopressin V2 receptor [K04228]
  104928361: vasopressin V2 receptor [K04228]
  avpr2aa (104932798): vasopressin V2 receptor [K04228]
  104933451: vasopressin V2 receptor [K04228]
  avpr2l (109138873): arg8-vasotocin receptor [K04228]
  oxtrb (104920519): isotocin receptor [K04229]
  oxtra (109139552): oxytocin receptor [K04229]
  hcrtr2 (104940179): orexin receptor type 2 [K04239]
  gper1 (104918709): G-protein coupled estrogen receptor 1 [K04246]
  104923268: G-protein coupled estrogen receptor 1-like [K04246]
  fshr (104923785): lutropin-choriogonadotropic hormone receptor isoform X1 [K04247]
  lhcgr (104918604): lutropin-choriogonadotropic hormone receptor [K04248]
  104918681: lutropin-choriogonadotropic hormone receptor [K04248]
  104934989: thyrotropin receptor [K04249]
  tshr (104940353): thyrotropin receptor isoform X1 [K04249]
  104920060: putative gonadotropin-releasing hormone II receptor [K04280]
  104933440: putative gonadotropin-releasing hormone II receptor [K04280]
  gnrhr3 (104937089): gonadotropin-releasing hormone II receptor-like isoform X2 [K04280]
  gnrhr1 (109136934): gonadotropin-releasing hormone II receptor-like [K04280]
  gnrhr4 (109137505): gonadotropin-releasing hormone II receptor-like [K04280]
  104919944: thyrotropin-releasing hormone receptor [K04282]
  trhrb (104929249): thyrotropin-releasing hormone receptor [K04282]
  trhra (104931981): thyrotropin-releasing hormone receptor [K04282]
  trhr2 (109141456): thyrotropin-releasing hormone receptor [K04282]
  ghsra (104920044): growth hormone secretagogue receptor type 1 [K04284]
  si:dkey-202l22.3 (104918037): prolactin-releasing peptide receptor [K04314]
  prlh2r (104921600): prolactin-releasing peptide receptor isoform X1 [K04314]
  104923128: prolactin-releasing peptide receptor [K04314]
  prlhr2a (109137395): prolactin-releasing peptide receptor isoform X2 [K04314]
  mchr1b (104929444): melanin-concentrating hormone receptor 1 isoform X1 [K04320]
  mchr1a (104939932): melanin-concentrating hormone receptor 1 [K04320]
  prkacaa (104918597): cAMP-dependent protein kinase catalytic subunit alpha isoform X2 [K04345; EC 2.7.11.11]
  prkacab (104925395): cAMP-dependent protein kinase catalytic subunit alpha [K04345; EC 2.7.11.11]
  prkacbb (104931534): cAMP-dependent protein kinase catalytic subunit beta [K04345; EC 2.7.11.11]
  prkacba (104931945): cAMP-dependent protein kinase catalytic subunit beta isoform X1 [K04345; EC 2.7.11.11]
  gna12a (104929956): guanine nucleotide-binding protein subunit alpha-12 [K04346]
  gng12a (104920945): guanine nucleotide-binding protein G(I)/G(S)/G(O) subunit gamma-12 [K04347]
  gng12b (104921737): guanine nucleotide-binding protein G(I)/G(S)/G(O) subunit gamma-12 [K04347]
  104934333: guanine nucleotide-binding protein G(I)/G(S)/G(O) subunit gamma-7 [K04347]
  rapgef4a (104927784): rap guanine nucleotide exchange factor 4 isoform X3 [K04351]
  104932605: rap guanine nucleotide exchange factor 4 isoform X2 [K04351]
  jak2b (104918982): tyrosine-protein kinase JAK2 [K04447; EC 2.7.10.2]
  jak2a (104923637): tyrosine-protein kinase JAK2 [K04447; EC 2.7.10.2]
  rhoab (104918352): rho-related GTP-binding protein RhoA-B [K04513]
  rhoca (104918363): rho-related GTP-binding protein RhoA-D [K04513]
  104931794: rho-related GTP-binding protein RhoA-C [K04513]
  104932082: transforming protein RhoA [K04513]
  rhoaa (104933039): rho-related GTP-binding protein RhoA-C [K04513]
  104933314: transforming protein RhoA [K04513]
  insb (104923900): insulin isoform X1 [K04526]
  104931882: insulin isoform X1 [K04526]
  ins (109142434): insulin [K04526]
  insrb (104920253): insulin receptor [K04527; EC 2.7.10.1]
  insra (104926189): insulin receptor isoform X1 [K04527; EC 2.7.10.1]
  gnao1b (104930370): guanine nucleotide-binding protein G(o) subunit alpha [K04534]
  104933705: guanine nucleotide-binding protein G(o) subunit alpha isoform X1 [K04534]
  gnb1b (104919476): guanine nucleotide-binding protein G(I)/G(S)/G(T) subunit beta-1 [K04536]
  gnb1a (104921446): guanine nucleotide-binding protein G(I)/G(S)/G(T) subunit beta-1 [K04536]
  gnb2 (104939000): guanine nucleotide-binding protein G(I)/G(S)/G(T) subunit beta-2 [K04537]
  gnb4 (104931926): guanine nucleotide-binding protein subunit beta-4 [K04538]
  gnb5b (104927313): guanine nucleotide-binding protein subunit beta-5b-like [K04539]
  gnb5a (104932824): guanine nucleotide-binding protein subunit beta-5 [K04539]
  gng3 (104926324): guanine nucleotide-binding protein G(I)/G(S)/G(O) subunit gamma-3 [K04540]
  gng4 (104934547): guanine nucleotide-binding protein G(I)/G(S)/G(O) subunit gamma-4 [K04541]
  104917749: guanine nucleotide-binding protein G(I)/G(S)/G(O) subunit gamma-5 [K04542]
  gng5 (104931939): guanine nucleotide-binding protein G(I)/G(S)/G(O) subunit gamma-5 [K04542]
  si:dkey-204f11.64 (104935241): guanine nucleotide-binding protein G(I)/G(S)/G(O) subunit gamma-5 [K04542]
  gng7 (104933773): guanine nucleotide-binding protein G(I)/G(S)/G(O) subunit gamma-7 [K04543]
  gng8 (104924598): guanine nucleotide-binding protein G(I)/G(S)/G(O) subunit gamma-8 [K04544]
  104927860: guanine nucleotide-binding protein G(I)/G(S)/G(O) subunit gamma-10 [K04545]
  gng10 (109136919): guanine nucleotide-binding protein G(I)/G(S)/G(O) subunit gamma-10 [K04545]
  gngt1 (104927459): guanine nucleotide-binding protein G(T) subunit gamma-T1 [K04548]
  gngt2b (104933944): guanine nucleotide-binding protein G(I)/G(S)/G(O) subunit gamma-T2 [K04549]
  calcr (104927465): calcitonin receptor isoform X1 [K04576]
  104935921: corticotropin-releasing factor receptor 1 [K04578]
  crhr1 (104938139): corticotropin-releasing factor receptor 1 isoform X1 [K04578]
  crhr2 (104917697): corticotropin-releasing factor receptor 2 [K04579]
  gipr (109141666): gastric inhibitory polypeptide receptor-like [K04580]
  gcgra (104918602): glucagon receptor [K04583]
  104919702: glucagon receptor-like [K04583]
  gcgrb (104937098): glucagon receptor [K04583]
  ghrhrl (104918452): growth hormone-releasing hormone receptor [K04584]
  pth1r (104917695): parathyroid hormone/parathyroid hormone-related peptide receptor [K04585]
  pth3r (104935465): parathyroid hormone/parathyroid hormone-related peptide receptor isoform X1 [K04585]
  ghrhra (104917753): pituitary adenylate cyclase-activating polypeptide type I receptor [K04589]
  104927960: vasoactive intestinal polypeptide receptor [K04589]
  vipr1b (104936941): vasoactive intestinal polypeptide receptor 1 [K04589]
  ghrhr2 (104937340): vasoactive intestinal polypeptide receptor 1 [K04589]
  ghrhrb (109141802): pituitary adenylate cyclase-activating polypeptide type I receptor [K04589]
  vipr2 (104932732): vasoactive intestinal polypeptide receptor 2 [K04590]
  104934170: vasoactive intestinal polypeptide receptor 2 [K04590]
  gnai1 (104925310): guanine nucleotide-binding protein G(i) subunit alpha-1 [K04630]
  gnai3 (104926835): guanine nucleotide-binding protein G(k) subunit alpha [K04630]
  104930488: guanine nucleotide-binding protein G(i) subunit alpha-2 [K04630]
  104940444: guanine nucleotide-binding protein G(i) subunit alpha-1 [K04630]
  109138798: guanine nucleotide-binding protein G(i) subunit alpha-2 [K04630]
  104933618: guanine nucleotide-binding protein G(s) subunit alpha [K04632]
  gnas (104936173): guanine nucleotide-binding protein G(s) subunit alpha [K04632]
  104920278: guanine nucleotide-binding protein G(q) subunit alpha [K04634]
  104922461: guanine nucleotide-binding protein G(q) subunit alpha [K04634]
  gna11b (104926600): guanine nucleotide-binding protein subunit alpha-11 isoform X1 [K04634]
  104923650: guanine nucleotide-binding protein G(q) subunit alpha isoform X1 [K04635]
  104923649: guanine nucleotide-binding protein subunit alpha-15 [K04637]
  104923415: guanine nucleotide-binding protein subunit alpha-13 [K04639]
  gna13b (104927178): guanine nucleotide-binding protein subunit alpha-13 [K04639]
  amh (104918414): muellerian-inhibiting factor isoform X1 [K04665]
  bmpr1a (104934248): bone morphogenetic protein receptor type-1A isoform X1 [K04673; EC 2.7.11.30]
  acvr1 (104920073): activin receptor type-1 isoform X2 [K04675; EC 2.7.11.30]
  acvr1l (104926585): activin receptor type-1 [K04675; EC 2.7.11.30]
  smad1 (104917892): mothers against decapentaplegic homolog 1 [K04676]
  stat3 (104925957): signal transducer and activator of transcription 3 isoform X1 [K04692]
  mchr2b (104924213): melanin-concentrating hormone receptor 2 [K05054]
  lepr (104929466): leptin receptor isoform X2 [K05062]
  epor (104934504): erythropoietin receptor isoform X2 [K05079]
  ghra (104920655): growth hormone receptor [K05080]
  ghrb (104928485): growth hormone receptor [K05080]
  prlra (104928231): prolactin receptor [K05081]
  mpl (104919040): thrombopoietin receptor [K05082]
  igf1rb (104920736): insulin-like growth factor 1 receptor [K05087; EC 2.7.10.1]
  igf1ra (104921706): LOW QUALITY PROTEIN: insulin-like growth factor 1 receptor [K05087; EC 2.7.10.1]
  ccka (104928103): cholecystokinin-like precursor [K05226]
  cckb (104931806): cholecystokinin-like precursor [K05226]
  104921984: pro-opiomelanocortin [K05228]
  104939652: pro-opiomelanocortin [K05228]
  104939766: pro-opiomelanocortin isoform X1 [K05228]
  pmchl (104922888): pro-MCH [K05229]
  pmch (104926296): pro-MCH isoform X1 [K05229]
  sst5 (104923992): somatostatin-1A [K05237]
  sst1.2 (104933374): somatostatin-2 [K05237]
  109139261: somatostatin-1-like [K05237]
  109142678: LOW QUALITY PROTEIN: somatostatin-1 [K05237]
  avp (104921095): vasotocin-neurophysin VT 1 [K05242]
  104920809: isotocin-neurophysin IT 1 [K05243]
  hcrt (104925998): orexin [K05246]
  104920623: gonadotropin subunit beta-1 [K05250]
  tshba (104918371): thyrotropin subunit beta [K05251]
  104933253: thyrotropin subunit beta [K05251]
  gnrh2 (104928933): progonadoliberin-2 [K05252]
  gnrh3 (104929436): progonadoliberin-3 [K05252]
  trh (104938870): thyrotropin releasing hormone [K05253]
  ghrl (104933453): ghrelin-like precursor [K05254]
  crhb (104921619): corticoliberin [K05256]
  ucn3l (104923705): urocortin-3 [K05257]
  gcgb (104920062): glucagon [K05259]
  104926391: glucagon-1 isoform X1 [K05259]
  ghrh (109140415): glucagon family neuropeptides [K05260]
  pth1a (104933788): parathyroid hormone [K05261]
  vip (104925569): VIP peptides [K05264]
  mlnr (104928956): motilin receptor-like [K05266]
  prlh2 (104922368): prolactin-releasing peptide [K05269]
  epoa (104932935): erythropoietin isoform X1 [K05437]
  gh1 (104931893): growth hormone [K05438]
  smtla (104940493): growth hormone [K05438]
  prl (104922938): prolactin [K05439]
  prl2 (104933293): prolactin [K05439]
  igf1 (104926290): insulin-like growth factor I precursor [K05459]
  igf3 (104935275): insulin-like growth factor I [K05459]
  104926829: thyroid hormone receptor alpha isoform X1 [K05547]
  104929205: thyroid hormone receptor alpha-B isoform X1 [K05547]
  src (104923863): proto-oncogene tyrosine-protein kinase Src isoform X1 [K05704; EC 2.7.10.2]
  104928382: proto-oncogene tyrosine-protein kinase Src isoform X1 [K05704; EC 2.7.10.2]
  drd5a (104924576): D(1B) dopamine receptor [K05840]
  104937512: D(1)-like dopamine receptor [K05840]
  109140854: D(5)-like dopamine receptor [K05840]
  plcb4b (104919801): 1-phosphatidylinositol 4,5-bisphosphate phosphodiesterase beta-4 isoform X1 [K05858; EC 3.1.4.11]
  plcb1l (104920858): 1-phosphatidylinositol 4,5-bisphosphate phosphodiesterase beta-1 isoform X1 [K05858; EC 3.1.4.11]
  plcb2 (104924817): 1-phosphatidylinositol 4,5-bisphosphate phosphodiesterase beta-2 [K05858; EC 3.1.4.11]
  plcb3 (104928901): 1-phosphatidylinositol 4,5-bisphosphate phosphodiesterase beta-3 isoform X1 [K05858; EC 3.1.4.11]
  plcb1 (104935685): 1-phosphatidylinositol 4,5-bisphosphate phosphodiesterase beta-1-like [K05858; EC 3.1.4.11]
  itgav (104935588): integrin alpha-V [K06487]
  itgb3a (104926218): integrin beta-3 [K06493]
  itgb3 (104930968): integrin beta-3 [K06493]
  irs2b (104928452): insulin receptor substrate 2 [K07187]
  adipor2 (104924623): adiponectin receptor [K07297]
  adipor1a (104937249): adiponectin receptor [K07297]
  stk11 (104929660): serine/threonine-protein kinase STK11 [K07298; EC 2.7.11.1]
  104927466: cGMP-dependent protein kinase 1 isoform X1 [K07376; EC 2.7.11.12]
  gnb3a (104922229): guanine nucleotide-binding protein G(I)/G(S)/G(T) subunit beta-3 [K07825]
  gnb3b (104935009): guanine nucleotide-binding protein G(I)/G(S)/G(T) subunit beta-3 [K07825]
  gng2 (104940013): guanine nucleotide-binding protein G(I)/G(S)/G(O) subunit gamma-2 [K07826]
  rapgef3 (104919939): Rap guanine nucleotide exchange factor 3 [K08014]
  iapp (104924758): islet amyloid polypeptide isoform X2 [K08039]
  104927730: LOW QUALITY PROTEIN: adenylate cyclase type 1 [K08041; EC 4.6.1.1]
  104929332: adenylate cyclase type 1 isoform X2 [K08041; EC 4.6.1.1]
  104933548: adenylate cyclase type 4 [K08042; EC 4.6.1.1]
  adcy2b (104936739): adenylate cyclase type 2 isoform X1 [K08042; EC 4.6.1.1]
  adcy2a (104940420): adenylate cyclase type 2 [K08042; EC 4.6.1.1]
  adcy3a (104938398): adenylate cyclase type 3 isoform X1 [K08043; EC 4.6.1.1]
  adcy5 (104918228): adenylate cyclase type 5 [K08045; EC 4.6.1.1]
  adcy6 (104919645): adenylate cyclase type 6 [K08046; EC 4.6.1.1]
  104933400: adenylate cyclase type 6 [K08046; EC 4.6.1.1]
  adcy7 (104940647): adenylate cyclase type 7 isoform X1 [K08047; EC 4.6.1.1]
  si:dkey-206f10.1 (104922014): adenylate cyclase type 8 [K08048; EC 4.6.1.1]
  adcy8 (104938356): adenylate cyclase type 8 isoform X1 [K08048; EC 4.6.1.1]
  104925375: adenylate cyclase type 9 isoform X1 [K08049; EC 4.6.1.1]
  adcy9b (104925703): adenylate cyclase type 9 [K08049; EC 4.6.1.1]
  slc16a10 (104918323): MFS transporter, MCT family, solute carrier family 16 (monocarboxylic acid transporters), member 10 [K08187]
  slc16a2 (104920002): MFS transporter, MCT family, solute carrier family 16 (monocarboxylic acid transporters), member 2 [K08231]
  thrb (104931639): thyroid hormone receptor beta isoform X3 [K08362]
  ramp1 (104923134): receptor activity-modifying protein 1 isoform X3 [K08447]
  104928316: receptor activity-modifying protein 1 [K08447]
  ramp2 (104923909): receptor activity-modifying protein 2 isoform X1 [K08448]
  104918156: receptor activity-modifying protein 3 [K08449]
  104929211: uncharacterized protein LOC104929211 [K08449]
  104937563: gonadotropin subunit beta-2 [K08521]
  cga (104922151): glycoprotein hormones alpha chain [K08522]
  esr1 (104931018): estrogen receptor alpha [K08550]
  esr2b (104929859): estrogen receptor beta-like [K08551]
  appl1 (104940242): DCC-interacting protein 13-alpha [K08733]
  slco1d1 (104931546): solute carrier organic anion transporter family member 1C1-like [K08747]
  slco1e1 (104931547): solute carrier organic anion transporter family member 1C1 [K08747]
  agt (104928870): angiotensinogen [K09821]
  stat5a (104925974): signal transducer and activator of transcription 5B isoform X2 [K11224]
  104938972: signal transducer and activator of transcription 5B [K11224]
  gucy2cb (104918929): heat-stable enterotoxin receptor-like [K12320; EC 4.6.1.2]
  gucy2ca (104932052): heat-stable enterotoxin receptor [K12320; EC 4.6.1.2]
  104935872: atrial natriuretic peptide receptor 1 [K12323; EC 4.6.1.2]
  npr1a (104938056): LOW QUALITY PROTEIN: atrial natriuretic peptide receptor 1 [K12323; EC 4.6.1.2]
  npr2 (104922886): atrial natriuretic peptide receptor 2 isoform X1 [K12324; EC 4.6.1.2]
  104931951: atrial natriuretic peptide receptor 2-like isoform X1 [K12324; EC 4.6.1.2]
  npr3 (104930859): atrial natriuretic peptide clearance receptor [K12325]
  calca (104919140): calcitonin-1 [K12332]
  calcb (104925117): calcitonin gene-related peptide 2 isoform X1 [K12332]
  nppa (104930388): natriuretic peptide A [K12334]
  nppb (104939394): natriuretic peptide B [K12335]
  nppc (104932751): C-type natriuretic peptide [K12336]
  nos1 (104923687): nitric oxide synthase, brain [K13240; EC 1.14.13.39]
  bmpr1ba (104920273): bone morphogenetic protein receptor type-1B isoform X1 [K13578; EC 2.7.11.30]
  bmpr1bb (104924706): bone morphogenetic protein receptor type-1B isoform X1 [K13578; EC 2.7.11.30]
  igf2b (109140778): insulin-like growth factor II [K13769]
  slc40a1 (104925866): solute carrier family 40 (iron-regulated transporter), member 1 [K14685]
  si:ch211-254p10.2 (104926701): solute carrier family 40 (iron-regulated transporter), member 1 [K14685]
  hephl1b (104925989): hephaestin-like protein 1 isoform X2 [K14735; EC 1.16.3.1]
  pdyn (104933036): proenkephalin-B [K15840]
  si:ch73-335l21.1 (104923989): insulin receptor substrate 1-B [K16172]
  smad5 (104920560): mothers against decapentaplegic homolog 5 [K16790]
  smad9 (104928219): mothers against decapentaplegic homolog 9 [K16791]
  dio2 (104922564): type II iodothyronine deiodinase [K17904; EC 1.21.99.4]
  104926797: proenkephalin-A [K18832]
  prkg3 (104921979): cGMP-dependent protein kinase 2 [K19477; EC 2.7.11.12]
  prkg2 (104929951): cGMP-dependent protein kinase 2 [K19477; EC 2.7.11.12]
  prkg2l (104939827): cGMP-dependent protein kinase 2 [K19477; EC 2.7.11.12]
  ucn1 (104928822): urocortin [K23142]
  si:ch211-220m17.5 (104922725): guanylin [K25556]
  pnoca (104921513): prepronociceptin [K25696]
  pnocb (104927229): proenkephalin-A [K25696]
